One subsystem of 488730.15 (emmamglass/ProbioticsAndWomensHealth), a genome-scale metabolic model of Burkholderia arboris: 53 reactions and 143 genes.
The model file names no subsystems; reactions are grouped by the subsystem or pathway that their identifiers have in BiGG, VMH, KEGG or MetaCyc, so a group may be only a fragment of its pathway.
Gene identifiers with a prefix, such as bmec:WJ16_12805, appear to be sequence matches in KEGG and can belong to other species.

1. 2-N-acetyl-L-ornithine:2-oxoglutarate 5-aminotransferase, EC 2.6.1.11
   2-Oxoglutarate + N-Acetylornithine ⇌ L-Glutamate + 2-Acetamido-5-oxopentanoate  (cytosol)
   Genes: bmec:WJ16_12805 or rha:RHA1_ro10420

2. Amino-Acid N-Acetyltransferase, EC 2.3.1.1
   Acetyl-CoA + L-Glutamate → CoA + H+ + N-Acetyl-L-glutamate  (cytosol)
   Genes: bpyr:ABD05_20250 or kal:KALB_932 or bct:GEM_1272 or rge:RGE_12990 or pbf:CFX0092_A0517 or aaa:Acav_3817 or cphy:B5808_04245 or apn:Asphe3_03220 or jag:GJA_4375 or shy:SHJG_6234 or aex:Astex_3822 or bcj:BCAL3452 or dsy:DSY1415 or bvv:BHK69_01650 or mbat:BN1208_1160

3. ACETYLGLUTKIN-RXN, EC 2.7.2.8
   N-Acetyl-L-glutamate + ATP ⇌ n-acetylglutamyl-phosphate + ADP  (cytosol)
   Genes: bur:Bcep18194_A6447 or bur:Bcep18194_B2621

4. N-Acetyl-G-Glutamyl-Phosphate Reductase, Irreversible, Mitochondrial, EC 1.2.1.38
   NADPH + H+ + n-acetylglutamyl-phosphate ⇌ NADP + Phosphate + 2-Acetamido-5-oxopentanoate  (cytosol)
   Genes: bsem:WJ12_20685 or bur:Bcep18194_A3413

5. 2-N-acetyl-L-ornithine:L-glutamate N-acetyltransferase, EC 2.3.1.35
   L-Glutamate + N-Acetylornithine ⇌ Ornithine + N-Acetyl-L-glutamate  (cytosol)
   Genes: bcj:BCAL3452

6. Carbamoyl-phosphate:L-ornithine carbamoyltransferase, EC 2.1.3.3
   Ornithine + Carbamoylphosphate → Phosphate + Citrulline + H+  (cytosol)
   Genes: stq:Spith_0607 or bmec:WJ16_13110 or rgn:RGna_12855

7. N-acetyl-L-citrulline amidohydrolase, EC 3.5.1.16
   N-Acetyl-L-citrulline + H2O ⇌ Acetate + Citrulline  (cytosol)
   Genes: bur:Bcep18194_A5256 or bur:Bcep18194_C6994

8. 2-N-acetyl-L-ornithine amidohydrolase, EC 3.5.1.14, 3.5.1.16
   H2O + N-Acetylornithine ⇌ Acetate + Ornithine  (cytosol)
   Genes: bur:Bcep18194_A5256 or bur:Bcep18194_C6994

9. L-Ornithine Ammonia-Lyase (Cyclizing; L-Proline-Forming), EC 4.3.1.12
   Ornithine → L-Proline + NH3  (cytosol)
   Genes: car:cauri_1343 or bcep:APZ15_21430 or rlu:RLEG12_29955

10. 1-pyrroline-5-carboxylate reductase, EC 1.5.1.2
   NADP + L-Proline ⇌ NADPH + 2 H+ + 1-Pyrroline-5-carboxylate  (cytosol)
   Genes: bsem:WJ12_03255 or srw:TUE45_01401

11. 1-pyrroline-5-carboxylate reductase, EC 1.5.1.2
   NAD + L-Proline ⇌ NADH + 2 H+ + 1-Pyrroline-5-carboxylate  (cytosol)
   Genes: bsem:WJ12_03255 or srw:TUE45_01401

12. Proline Racemase, EC 5.1.1.4
   L-Proline → D-Proline  (cytosol)
   Genes: bct:GEM_4272 or hdi:HDIA_0807 or apra:G3A50_21160

13. L-proline:NAD+ 2-oxidoreductase, EC 1.5.1.1
   NAD + L-Proline ⇌ 1-Pyrroline-2-carboxylate + NADH + H+  (cytosol)
   Genes: bsem:WJ12_27260

14. L-proline:NADP+ 2-oxidoreductase, EC 1.5.1.1, 1.5.1.21
   NADP + L-Proline ⇌ NADPH + H+ + 1-Pyrroline-2-carboxylate  (cytosol)
   Genes: bsem:WJ12_27260

15. Ornithine Decarboxylase, EC 4.1.1.17
   Ornithine + H+ → CO2 + Putrescine  (cytosol)
   Genes: bcj:BCAM1111 or nsh:GXM_10276

16. Acetyl-Coa:Putrescine N-Acetyltransferase, EC 2.3.1.57
   Acetyl-CoA + Putrescine → N-Acetylputrescine + CoA + H+  (cytosol)
   Genes: sha:SH0384 or bur:Bcep18194_A6513 or rrd:RradSPS_2327 or hall:LC1Hm_2442 or nfr:ERS450000_01880

17. N-Acetylputrescine:oxygen, EC 1.4.3.4
   N-Acetylputrescine + H2O + O2 → NH3 + H2O2 + N4-Acetylaminobutanal  (cytosol)
   Genes: sxi:SXIM_49010 or bcep:APZ15_24970 or bcep:APZ15_25025 or smaz:LH19_21290

18. N4-Acetylaminobutanal:NAD+ oxidoreductase, EC 1.2.1.3
   N4-Acetylaminobutanal + H2O + NAD ⇌ 4-Acetamidobutanoate + NADH + 2 H+  (cytosol)
   Genes: bstl:BBJ41_38165 or bcn:Bcen_1806 or bxe:Bxe_A0172 or bstl:BBJ41_29840 or bstl:BBJ41_37850 or bstl:BBJ41_38025 or bct:GEM_3210 or bpyr:ABD05_34095 or bpyr:ABD05_14905 or sld:T261_0279

19. putrescine:pyruvate aminotransferase, EC 2.6.1.-, 2.6.1.113, 2.6.1.29
   Pyruvate + Putrescine ⇌ L-Alanine + 4-Aminobutanal  (cytosol)
   Genes: paur:FGL86_02080 or bstl:BBJ41_34785 or bsem:WJ12_15010 or niy:FQ775_22490 or bstl:BBJ41_23550 or bac:BamMC406_2078

20. 4-Aminobutyraldehyde:NAD+ oxidoreductase, EC 1.2.1.3
   4-Aminobutanal + H2O + NADP ⇌ GABA + NADPH + 2 H+  (cytosol)
   Genes: bstl:BBJ41_38165 or bcn:Bcen_1806 or bxe:Bxe_A0172 or bstl:BBJ41_29840 or bstl:BBJ41_37850 or bstl:BBJ41_38025 or bct:GEM_3210 or bpyr:ABD05_34095 or bpyr:ABD05_14905 or sld:T261_0279

21. 1-pyrroline dehydrogenase, EC 1.2.1.-, 1.2.1.19, 1.2.1.3
   H2O + NAD + 4-Aminobutanal ⇌ NADH + 2 H+ + GABA  (cytosol)
   Genes: bstl:BBJ41_38165 or bcn:Bcen_1806 or bxe:Bxe_A0172 or bud:AQ610_28610 or bstl:BBJ41_29840 or bstl:BBJ41_37850 or bstl:BBJ41_38025 or bct:GEM_3210 or bpyr:ABD05_34095 or bpyr:ABD05_14905 or sld:T261_0279

22. 4-(Glutamylamino)butanoate amidohydrolase, EC 3.5.1.94
   H2O + gamma-Glutamyl-GABA ⇌ L-Glutamate + GABA  (cytosol)
   Genes: zdf:AN401_15155 or epe:CI789_04200

23. L-Glutamate 5-semialdehyde:NAD+ oxidoreductase, EC 1.2.1.88, 1.5.1.12
   H2O + NAD + L-Glutamate5-semialdehyde ⇌ NADH + L-Glutamate + 2 H+  (cytosol)
   Genes: thc:TCCBUS3UF1_4410 or bcep:APZ15_04490

24. N-Succinyl-L-Glutamate Amidohydrolase, EC 3.5.1.96
   H2O + N-Succinyl-L-glutamate ⇌ L-Glutamate + Succinate  (cytosol)
   Genes: bam:Bamb_6046 or bcj:BCAL1064

25. L-erythro-4-Hydroxyglutamate:2-oxoglutarate aminotransferase, EC 2.6.1.1, 2.6.1.23
   (2S,4R)-2-amino-4-hydroxypentanedioate + 2-Oxoglutarate ⇌ L-Glutamate + (2R)-2-hydroxy-4-oxopentanedioate  (cytosol)
   Genes: pmut:DPM13_18890 or mema:MMAB1_1916 or dpy:BA022_14370

26. ATP-L-glutamate 5-phosphotransferase, EC 2.7.2.11
   ATP + L-Glutamate ⇌ ADP + L-Glutamyl 5-phosphate  (cytosol)
   Genes: bstl:BBJ41_09325

27. Glutamate-5-Semialdehyde Dehydrogenase, Glyoxysome, EC 1.2.1.41
   NADPH + L-Glutamyl 5-phosphate + H+ → NADP + L-Glutamate5-semialdehyde + Phosphate  (cytosol)
   Genes: bcj:BCAL3370

28. N2-Succinyl-L-Ornithine:2-Oxoglutarate 5-Aminotransferase, EC 2.6.1.13, 2.6.1.81
   2-Oxoglutarate + N2-Succinyl-L-ornithine ⇌ L-Glutamate + N-Succinyl-L-glutamate 5-semialdehyde  (cytosol)
   Genes: bur:Bcep18194_A4291

29. N-Succinyl-L-Glutamate 5-Semialdehyde:Nad+ Oxidoreductase, EC 1.2.1.-, 1.2.1.71
   N-Succinyl-L-glutamate 5-semialdehyde + H2O + NAD ⇌ N-Succinyl-L-glutamate + NADH + 2 H+  (cytosol)
   Genes: bsem:WJ12_05805

30. D-4-Hydroxy-2-oxoglutarate glyoxylate-lyase, EC 4.1.1.3, 4.1.2.14, 4.1.3.16
   (2R)-2-hydroxy-4-oxopentanedioate ⇌ Pyruvate + Glyoxalate  (cytosol)
   Genes: tmr:Tmar_1165

31. Putrescine:oxygen oxidoreductase (deaminating), EC 1.4.3.10, 1.4.3.22
   H2O + O2 + Putrescine → NH3 + H2O2 + 4-Aminobutanal  (cytosol)
   Genes: tpr:Tpau_0682

32. 1-Pyrroline-4-hydroxy-2-carboxylate aminohydrolase (decyclizing), EC 3.5.4.22
   2,5-Dioxopentanoate + NH3 → 1-Pyrroline-4-hydroxy-2-carboxylate + H2O + H+  (cytosol)
   Genes: bur:Bcep18194_B1895 or kbs:EPA93_43780 or saga:M5M_03820

33. rxn05124, EC 1.4.3.-, 1.4.3.M3
   gamma-L-Glutamylputrescine + H2O + O2 → gamma-glutamyl-gamma-butyraldehyde + NH3 + H2O2  (cytosol)
   Genes: bstl:BBJ41_13600 or brn:D1F64_03610 or pba:PSEBR_a2018 or thaa:CFI11_16355 or bcn:Bcen_3095 or bur:Bcep18194_B0802 or bur:Bcep18194_A3751 or bac:BamMC406_5161 or bcm:Bcenmc03_3021 or bced:DM42_6411 or avr:B565_0940 or bam:Bamb_6070 or bcn:Bcen_5032 or bmec:WJ16_28385

34. rxn05126, EC 1.2.1.-
   H2O + NAD + gamma-glutamyl-gamma-butyraldehyde ⇌ gamma-Glutamyl-GABA + NADH + 2 H+  (cytosol)
   Genes: bur:Bcep18194_A6339 or bcep:APZ15_33100 or bur:Bcep18194_B1371 or bpyr:ABD05_34295

35. gamma-glutamyl-gamma aminobutyric acid dehydrogenase, EC 1.2.1.-
   H2O + NADP + gamma-glutamyl-gamma-butyraldehyde ⇌ NADPH + 2 H+ + gamma-Glutamyl-GABA  (cytosol)
   Genes: bur:Bcep18194_A6339 or bcep:APZ15_33100 or bur:Bcep18194_B1371 or bpyr:ABD05_34295

36. Creatinine iminohydrolase, EC 3.5.4.1, 3.5.4.21
   Creatinine + H2O + H+ ⇌ N-Methylhydantoin + NH3  (cytosol)
   Genes: bcj:BCAM1457 or bpyr:ABD05_21780 or bcj:BCAM2780 or sfa:Sfla_2548

37. N-Methylimidazolidine-2,4-dione amidohydrolase (ATP-hydrolysing), EC 3.5.2.14
   2 H2O + ATP + N-Methylhydantoin → N-Carbamoylsarcosine + ADP + Phosphate + 2 H+  (cytosol)
   Genes: bstl:BBJ41_32930 or bstl:BBJ41_32935 or dai:Desaci_2910 or bstl:BBJ41_37885 or bstl:BBJ41_37880

38. 4-Guanidinobutanamide amidohydrolase, EC 3.5.1.4
   4-Guanidinobutanamide + H2O → 4-Guanidinobutanoate + NH3  (cytosol)
   Genes: bcj:BCAM1828 or bcon:NL30_33905 or bcon:NL30_23060 or mvq:MYVA_1393 or bced:DM42_1553 or vei:Veis_0353 or lagg:B0E33_10030 or bcep:APZ15_21255 or bstl:BBJ41_32695 or bcon:NL30_26385 or bcep:APZ15_18090

39. 4-Guanidinobutanoate amidinohydrolase, EC 3.5.3.7
   H2O + 4-Guanidinobutanoate → Urea + GABA  (cytosol)
   Genes: bsem:WJ12_32440 or bsem:WJ12_22115

40. Urea:carbon-dioxide ligase (ADP-forming), EC 6.3.4.6
   ATP + Urea + H2CO3 ⇌ ADP + Phosphate + H+ + Allophanate  (cytosol)
   Genes: bur:Bcep18194_A6283

41. Urea-1-carboxylate amidohydrolase, EC 3.5.1.54
   Allophanate + H2O + 3 H+ → 2 CO2 + 2 NH3  (cytosol)
   Genes: ndp:E2C04_14660 or acb:A1S_1269 or psb:Psyr_2720 or ret:RHE_PC00188

42. HPROa, EC 1.5.1.2
   trans-4-Hydroxy-L-proline + NAD ⇌ 3-Hydroxy-L-1-pyrroline-5-carboxylate + NADH + 2 H+  (cytosol)
   Genes: bsem:WJ12_03255 or srw:TUE45_01401

43. L-hydroxyproline dehydrogenase (NADP), EC 1.5.1.2
   NADP + trans-4-Hydroxy-L-proline ⇌ NADPH + 2 H+ + 3-Hydroxy-L-1-pyrroline-5-carboxylate  (cytosol)
   Genes: bsem:WJ12_03255 or srw:TUE45_01401

44. Succinyl-Coa:L-Arginine N2-Succinyltransferase, EC 2.3.1.109
   L-Arginine + Succinyl-CoA → N2-Succinyl-L-arginine + CoA + H+  (cytosol)
   Genes: bcn:Bcen_0703 or bpyr:ABD05_11530

45. N2-Succinyl-L-Arginine Iminohydrolase (Decarboxylating), EC 2.6.1.69, 3.5.3.23
   2 H2O + 2 H+ + N2-Succinyl-L-arginine → N2-Succinyl-L-ornithine + CO2 + 2 NH3  (cytosol)
   Genes: bcj:BCAL1063

46. trans-4-Hydroxy-L-proline 2-epimerase, EC 5.1.1.8
   trans-4-Hydroxy-L-proline ⇌ cis-4-Hydroxy-D-proline  (cytosol)
   Genes: cbot:ATE48_11840 or bsem:WJ12_26185

47. ARGININE-DEIMINASE-RXN, EC 3.5.3.6
   H2O + L-Arginine → NH3 + Citrulline  (cytosol)
   Genes: bco:Bcell_4186

48. D-Aspartate:2-oxoglutarate aminotransferase, EC 2.6.1.21
   D-Aspartate + 4-Hydroxy-2-oxoglutarate ⇌ Oxaloacetate + 4-Hydroxy-L-glutamate  (cytosol)
   Genes: bpyr:ABD05_04495

49. L-erythro-4-Hydroxyglutamate:NAD+ oxidoreductase, EC 1.5.1.12, 1.5.99.8
   4-Hydroxy-L-glutamate + NADH + 2 H+ ⇌ L-4-Hydroxyglutamatesemialdehyde + H2O + NAD  (cytosol)
   Genes: thc:TCCBUS3UF1_4410 or bcep:APZ15_04490

50. ARGDC, EC 4.1.1.19
   L-Arginine + H+ ⇌ CO2 + Agmatine  (cytosol)
   Genes: bceo:I35_4956 or bcon:NL30_30405

51. Agmatinase, EC 3.5.3.11
   Agmatine + H2O → Urea + Putrescine  (cytosol)
   Genes: bsem:WJ12_29205 or bcj:BCAS0132 or bcj:BCAL1218

52. AGMATINE-DEIMINASE-RXN, EC 3.5.3.12
   H2O + Agmatine → N-Carbamoylputrescine + NH3  (cytosol)
   Genes: bcep:APZ15_12650 or bsem:WJ12_08015 or bcep:APZ15_12635 or pmeg:FNZ07_05090

53. N-Carbamoylputrescine amidohydrolase, EC 3.5.1.53
   N-Carbamoylputrescine + H2O + 2 H+ → CO2 + NH3 + Putrescine  (cytosol)
   Genes: bstl:BBJ41_03990

Subsystem: Arginine and proline metabolism